A KEGG organism pathway
Organism: Clostridium pasteurianum DSM 525 = ATCC 6013 (Prokaryotes > Bacteria > Clostridia > Clostridium)
The steps and any description are KEGG's general ones. This genome's genes are matched to them by orthology.

## Reaction sequence 1 (genes listed for only part of it)
(1) Pyruvate => (R)-2-Methylmalate. Reaction R07399. No gene is listed for this step.
(2) (R)-2-Methylmalate <=> 2-Methylmaleate. (R)-2-Methylmalate <=> 2-Methylmaleate + H2O (R03896, EC 4.2.1.35). Catalysed by 3-isopropylmalate/(R)-2-methylmalate dehydratase large subunit: leuC (CPAST_c22690); 3-isopropylmalate/(R)-2-methylmalate dehydratase small subunit: leuD (CPAST_c22680).
(3) 2-Methylmaleate <=> D-erythro-3-Methylmalate. 2-Methylmaleate + H2O <=> D-erythro-3-Methylmalate (R03898, EC 4.2.1.35). Catalysed by 3-isopropylmalate/(R)-2-methylmalate dehydratase large subunit: leuC; 3-isopropylmalate/(R)-2-methylmalate dehydratase small subunit: leuD.
(4) D-erythro-3-Methylmalate <=> 2-Oxobutanoate. 2-Oxobutanoate + CO2 + NADH + H+ <=> D-erythro-3-Methylmalate + NAD+ (R00994, EC 1.1.1.85). Catalysed by 3-isopropylmalate dehydrogenase: leuB2 (CPAST_c22670).

## Further reactions
* Pyruvate => (S)-2-Acetolactate. (S)-2-Acetolactate + CO2 <=> 2 Pyruvate (R00226, EC 2.2.1.6). Catalysed by acetolactate synthase I/II/III large subunit: alsS (CPAST_c06280), ilvB1 (CPAST_c22710), ilvB2 (CPAST_c29390); acetolactate synthase I/III small subunit: CPAST_c29380.

Name of this pathway: C5-Branched dibasic acid metabolism - Clostridium pasteurianum DSM 525 = ATCC 6013
KEGG pathway cpae00660
Class: Metabolism > Carbohydrate metabolism
